A KEGG organism pathway
Organism: Solicola gregarius (Prokaryotes > Bacteria > Actinomycetota > Solicola)
Genes are placed on KEGG's reference pathway by orthology. The organism may not use every step.

Reaction sequence 1:
(1) 5-Phospho-alpha-D-ribose 1-diphosphate + L-Glutamine => 5-Phosphoribosylamine. 5-Phosphoribosylamine + Diphosphate + L-Glutamate <=> L-Glutamine + 5-Phospho-alpha-D-ribose 1-diphosphate + H2O (R01072, EC 2.4.2.14). Catalysed by amidophosphoribosyltransferase: purF (L0C25_13290).
(2) 5-Phosphoribosylamine => 5'-Phosphoribosylglycinamide. ATP + 5-Phosphoribosylamine + Glycine <=> ADP + Orthophosphate + 5'-Phosphoribosylglycinamide (R04144, EC 6.3.4.13). Catalysed by phosphoribosylamine---glycine ligase: purD (L0C25_13090).
(3) 5'-Phosphoribosylglycinamide => 5'-Phosphoribosyl-N-formylglycinamide. 10-Formyltetrahydrofolate + 5'-Phosphoribosylglycinamide <=> Tetrahydrofolate + 5'-Phosphoribosyl-N-formylglycinamide (R04325, EC 2.1.2.2). Catalysed by phosphoribosylglycinamide formyltransferase 1: purN (L0C25_15275).
(4) 5'-Phosphoribosyl-N-formylglycinamide => 2-(Formamido)-N1-(5'-phosphoribosyl)acetamidine. ATP + 5'-Phosphoribosyl-N-formylglycinamide + L-Glutamine + H2O <=> ADP + Orthophosphate + 2-(Formamido)-N1-(5'-phosphoribosyl)acetamidine + L-Glutamate (R04463, EC 6.3.5.3). Catalysed by phosphoribosylformylglycinamidine synthase subunit PurS: purS (L0C25_13160); phosphoribosylformylglycinamidine synthase subunit PurQ / glutaminase: purQ (L0C25_13165); phosphoribosylformylglycinamidine synthase subunit PurL: purL (L0C25_13250).
(5) 2-(Formamido)-N1-(5'-phosphoribosyl)acetamidine => Aminoimidazole ribotide. ATP + 2-(Formamido)-N1-(5'-phosphoribosyl)acetamidine <=> ADP + Orthophosphate + Aminoimidazole ribotide (R04208, EC 6.3.3.1). Catalysed by phosphoribosylformylglycinamidine cyclo-ligase: purM (L0C25_13295).
(6) Aminoimidazole ribotide => 5-Carboxyamino-1-(5-phospho-D-ribosyl)imidazole. ATP + Aminoimidazole ribotide + HCO3- <=> ADP + Orthophosphate + 5-Carboxyamino-1-(5-phospho-D-ribosyl)imidazole (R07404, EC 6.3.4.18). Catalysed by 5-(carboxyamino)imidazole ribonucleotide synthase: L0C25_15860.
(7) 5-Carboxyamino-1-(5-phospho-D-ribosyl)imidazole <=> 1-(5-Phospho-D-ribosyl)-5-amino-4-imidazolecarboxylate (R07405, EC 5.4.99.18). Catalysed by 5-(carboxyamino)imidazole ribonucleotide mutase: purE (L0C25_15865).
(8) 1-(5-Phospho-D-ribosyl)-5-amino-4-imidazolecarboxylate <=> 1-(5'-Phosphoribosyl)-5-amino-4-(N-succinocarboxamide)-imidazole. ATP + 1-(5-Phospho-D-ribosyl)-5-amino-4-imidazolecarboxylate + L-Aspartate <=> ADP + Orthophosphate + 1-(5'-Phosphoribosyl)-5-amino-4-(N-succinocarboxamide)-imidazole (R04591, EC 6.3.2.6). Catalysed by phosphoribosylaminoimidazole-succinocarboxamide synthase: L0C25_13150.
(9) 1-(5'-Phosphoribosyl)-5-amino-4-(N-succinocarboxamide)-imidazole <=> 1-(5'-Phosphoribosyl)-5-amino-4-imidazolecarboxamide. 1-(5'-Phosphoribosyl)-5-amino-4-(N-succinocarboxamide)-imidazole <=> Fumarate + 1-(5'-Phosphoribosyl)-5-amino-4-imidazolecarboxamide (R04559, EC 4.3.2.2). Catalysed by adenylosuccinate lyase: purB (L0C25_13110).
(10) 1-(5'-Phosphoribosyl)-5-amino-4-imidazolecarboxamide => 1-(5'-Phosphoribosyl)-5-formamido-4-imidazolecarboxamide. 10-Formyltetrahydrofolate + 1-(5'-Phosphoribosyl)-5-amino-4-imidazolecarboxamide <=> Tetrahydrofolate + 1-(5'-Phosphoribosyl)-5-formamido-4-imidazolecarboxamide (R04560, EC 2.1.2.3). Catalysed by phosphoribosylaminoimidazolecarboxamide formyltransferase / IMP cyclohydrolase: purH (L0C25_15280).
(11) 1-(5'-Phosphoribosyl)-5-formamido-4-imidazolecarboxamide <=> IMP. IMP + H2O <=> 1-(5'-Phosphoribosyl)-5-formamido-4-imidazolecarboxamide (R01127, EC 3.5.4.10). Catalysed by phosphoribosylaminoimidazolecarboxamide formyltransferase / IMP cyclohydrolase: purH.

Reaction sequence 2:
(1) IMP => Xanthosine 5'-phosphate. IMP + NAD+ + H2O <=> Xanthosine 5'-phosphate + NADH + H+ (R01130, EC 1.1.1.205). Catalysed by IMP dehydrogenase: guaB (L0C25_15060), L0C25_15065.
(2) Xanthosine 5'-phosphate => GMP. ATP + Xanthosine 5'-phosphate + Ammonia <=> AMP + Diphosphate + GMP (R01230, EC 6.3.5.2). Catalysed by GMP synthase (glutamine-hydrolysing): guaA (L0C25_15095). Alternatively: ATP + Xanthosine 5'-phosphate + L-Glutamine + H2O <=> AMP + Diphosphate + GMP + L-Glutamate (R01231, EC 6.3.5.2). Catalysed by GMP synthase (glutamine-hydrolysing): guaA.
(3) GMP <=> GDP. ATP + GMP <=> ADP + GDP (R00332, EC 2.7.4.8). Catalysed by guanylate kinase: gmk (L0C25_22460).
(4) GDP <=> GTP. ATP + GDP <=> ADP + GTP (R00330, EC 2.7.4.6). Catalysed by nucleoside-diphosphate kinase: ndk (L0C25_17395).

Reaction sequence 3:
(1) IMP => N6-(1,2-Dicarboxyethyl)-AMP. GTP + IMP + L-Aspartate <=> GDP + Orthophosphate + N6-(1,2-Dicarboxyethyl)-AMP (R01135, EC 6.3.4.4). Catalysed by adenylosuccinate synthase: L0C25_13040.
(2) N6-(1,2-Dicarboxyethyl)-AMP => AMP. N6-(1,2-Dicarboxyethyl)-AMP <=> Fumarate + AMP (R01083, EC 4.3.2.2). Catalysed by adenylosuccinate lyase: purB.
(3) AMP <=> ADP. ATP + AMP <=> 2 ADP (R00127, EC 2.7.4.3). Catalysed by adenylate kinase: L0C25_14595.
(4) ADP <=> ATP. ATP + NDP <=> ADP + Nucleoside triphosphate (R00331, EC 2.7.4.6). Catalysed by nucleoside-diphosphate kinase: ndk.

Reaction sequence 4:
(1) ADP => dADP. dADP + Thioredoxin disulfide + H2O <=> Thioredoxin + ADP (R02017, EC 1.17.4.1). Catalysed by ribonucleoside-diphosphate reductase alpha chain: L0C25_13180, L0C25_19275; ribonucleoside-diphosphate reductase beta chain: L0C25_13185.
(2) dADP <=> dATP. ATP + dADP <=> ADP + dATP (R01137, EC 2.7.4.6). Catalysed by nucleoside-diphosphate kinase: ndk.
(3) New starting compound: GDP => dGDP. dGDP + Thioredoxin disulfide + H2O <=> GDP + Thioredoxin (R02019, EC 1.17.4.1). Catalysed by ribonucleoside-diphosphate reductase alpha chain: L0C25_13180, L0C25_19275; ribonucleoside-diphosphate reductase beta chain: L0C25_13185.
(4) dGDP <=> dGTP. ATP + dGDP <=> ADP + dGTP (R01857, EC 2.7.4.6). Catalysed by nucleoside-diphosphate kinase: ndk.
(5) New starting compound: CDP => dCDP. dCDP + Thioredoxin disulfide + H2O <=> Thioredoxin + CDP (R02024, EC 1.17.4.1). Catalysed by ribonucleoside-diphosphate reductase alpha chain: L0C25_13180, L0C25_19275; ribonucleoside-diphosphate reductase beta chain: L0C25_13185.
(6) dCDP => dCTP. ATP + dCDP <=> ADP + dCTP (R02326, EC 2.7.4.6). Catalysed by nucleoside-diphosphate kinase: ndk.
(7) New starting compound: UDP => dUDP. dUDP + Thioredoxin disulfide + H2O <=> Thioredoxin + UDP (R02018, EC 1.17.4.1). Catalysed by ribonucleoside-diphosphate reductase alpha chain: L0C25_13180, L0C25_19275; ribonucleoside-diphosphate reductase beta chain: L0C25_13185.
(8) dUDP => dUTP. ATP + dUDP <=> ADP + dUTP (R02331, EC 2.7.4.6). Catalysed by nucleoside-diphosphate kinase: ndk.

Reaction sequence 5 (genes listed for only part of it):
(1) Xanthine => Urate. Reaction R02103 or R02107. No gene is listed for this step.
(2) Urate => 5-Hydroxyisourate. Urate + Oxygen + H2O <=> 5-Hydroxyisourate + Hydrogen peroxide (R02106, EC 1.7.3.3). Catalysed by urate oxidase: pucL (L0C25_00170).
(3) 5-Hydroxyisourate => 5-Hydroxy-2-oxo-4-ureido-2,5-dihydro-1H-imidazole-5-carboxylate. 5-Hydroxyisourate + H2O <=> 5-Hydroxy-2-oxo-4-ureido-2,5-dihydro-1H-imidazole-5-carboxylate (R06601, EC 3.5.2.17). Catalysed by 5-hydroxyisourate hydrolase: uraH (L0C25_00175).
(4) 5-Hydroxy-2-oxo-4-ureido-2,5-dihydro-1H-imidazole-5-carboxylate => (S)-Allantoin. 5-Hydroxy-2-oxo-4-ureido-2,5-dihydro-1H-imidazole-5-carboxylate <=> (S)-Allantoin + CO2 (R06604, EC 4.1.1.97). Catalysed by 2-oxo-4-hydroxy-4-carboxy-5-ureidoimidazoline decarboxylase: uraD (L0C25_00185).
(5) (S)-Allantoin <=> Allantoate. (S)-Allantoin + H2O <=> Allantoate (R02425, EC 3.5.2.5). Catalysed by allantoinase: allB (L0C25_16810).
(6) Allantoate <=> Urea. Reaction R02422. No gene is listed for this step.

Reaction sequence 6 (genes listed for only part of it):
(1) AMP => IMP. Reaction R00181. No gene is listed for this step.
(2) IMP => Inosine. IMP + H2O <=> Inosine + Orthophosphate (R01126, EC 3.1.3.5). Catalysed by 5'-nucleotidase: L0C25_12135; 5'-nucleotidase: L0C25_06155.
(3) From the substrate of step 1: AMP => Adenosine. AMP + H2O <=> Adenosine + Orthophosphate (R00183, EC 3.1.3.5). Catalysed by 5'-nucleotidase: L0C25_12135; 5'-nucleotidase: L0C25_06155.
(4) Adenosine => Inosine. Adenosine + H2O <=> Inosine + Ammonia (R01560, EC 3.5.4.4). Catalysed by adenosine deaminase: L0C25_14295, L0C25_15610; purine-nucleoside/S-methyl-5'-thioadenosine phosphorylase / adenosine deaminase: pgeF (L0C25_23040).
(5) Inosine <=> Hypoxanthine. Inosine + Orthophosphate <=> Hypoxanthine + alpha-D-Ribose 1-phosphate (R01863, EC 2.4.2.1). Catalysed by purine-nucleoside phosphorylase: L0C25_15685; purine-nucleoside phosphorylase: deoD (L0C25_03250); purine-nucleoside/S-methyl-5'-thioadenosine phosphorylase / adenosine deaminase: pgeF.
(6) Hypoxanthine => Xanthine. Reaction R01768 or R01769. No gene is listed for this step.
(7) Xanthine => Urate. Reaction R02103 or R02107. No gene is listed for this step.

Reaction sequence 7 (genes listed for only part of it):
(1) GMP => Guanosine. GMP + H2O <=> Guanosine + Orthophosphate (R01227, EC 3.1.3.5). Catalysed by 5'-nucleotidase: L0C25_12135; 5'-nucleotidase: L0C25_06155.
(2) Guanosine <=> Guanine. Guanosine + Orthophosphate <=> Guanine + alpha-D-Ribose 1-phosphate (R02147, EC 2.4.2.1). Catalysed by purine-nucleoside phosphorylase: L0C25_15685; purine-nucleoside phosphorylase: deoD; purine-nucleoside/S-methyl-5'-thioadenosine phosphorylase / adenosine deaminase: pgeF.
(3) Guanine => Xanthine. Reaction R01676. No gene is listed for this step.
(4) Xanthine => Urate. Reaction R02103 or R02107. No gene is listed for this step.

Further reactions:
D-Ribose 5-phosphate => 5-Phospho-alpha-D-ribose 1-diphosphate. ATP + D-Ribose 5-phosphate <=> AMP + 5-Phospho-alpha-D-ribose 1-diphosphate (R01049, EC 2.7.6.1). Catalysed by ribose-phosphate pyrophosphokinase: L0C25_05685, L0C25_16660.
1-(5'-Phosphoribosyl)-5-amino-4-imidazolecarboxamide <=> 5-Amino-4-imidazolecarboxyamide. 1-(5'-Phosphoribosyl)-5-amino-4-imidazolecarboxamide + Diphosphate <=> 5-Amino-4-imidazolecarboxyamide + 5-Phospho-alpha-D-ribose 1-diphosphate (R04378, EC 2.4.2.7). Catalysed by adenine phosphoribosyltransferase: L0C25_20090.
Hypoxanthine => IMP. IMP + Diphosphate <=> Hypoxanthine + 5-Phospho-alpha-D-ribose 1-diphosphate (R01132, EC 2.4.2.8). Catalysed by hypoxanthine phosphoribosyltransferase: hpt (L0C25_08000).
Adenine <=> Deoxyadenosine. Deoxyadenosine + Orthophosphate <=> Adenine + 2-Deoxy-D-ribose 1-phosphate (R02557, EC 2.4.2.1). Catalysed by purine-nucleoside phosphorylase: L0C25_15685; purine-nucleoside phosphorylase: deoD.
dAMP <=> dADP. ATP + dAMP <=> ADP + dADP (R01547, EC 2.7.4.3). Catalysed by adenylate kinase: L0C25_14595.
dAMP <=> Deoxyadenosine. dAMP + H2O <=> Deoxyadenosine + Orthophosphate (R02088, EC 3.1.3.5). Catalysed by 5'-nucleotidase: L0C25_12135; 5'-nucleotidase: L0C25_06155.
Deoxyadenosine => Deoxyinosine. Deoxyadenosine + H2O <=> Deoxyinosine + Ammonia (R02556, EC 3.5.4.4). Catalysed by adenosine deaminase: L0C25_14295, L0C25_15610.
Deoxyinosine <=> Hypoxanthine. Deoxyinosine + Orthophosphate <=> Hypoxanthine + 2-Deoxy-D-ribose 1-phosphate (R02748, EC 2.4.2.1). Catalysed by purine-nucleoside phosphorylase: L0C25_15685; purine-nucleoside phosphorylase: deoD.
AMP <=> Adenine. AMP + Diphosphate <=> Adenine + 5-Phospho-alpha-D-ribose 1-diphosphate (R00190, EC 2.4.2.7). Catalysed by adenine phosphoribosyltransferase: L0C25_20090.
Adenosine <=> AMP. ATP + Adenosine <=> ADP + AMP (R00185, EC 2.7.1.20). Catalysed by adenosine kinase: L0C25_23410.
Adenosine <=> Adenine. Adenosine + Orthophosphate <=> Adenine + alpha-D-Ribose 1-phosphate (R01561, EC 2.4.2.1). Catalysed by purine-nucleoside phosphorylase: L0C25_15685; purine-nucleoside phosphorylase: deoD; purine-nucleoside/S-methyl-5'-thioadenosine phosphorylase / adenosine deaminase: pgeF.
Xanthine => Xanthosine 5'-phosphate. Xanthosine 5'-phosphate + Diphosphate <=> Xanthine + 5-Phospho-alpha-D-ribose 1-diphosphate (R02142, EC 2.4.2.8). Catalysed by hypoxanthine phosphoribosyltransferase: hpt.
Xanthosine 5'-phosphate => Xanthosine. Xanthosine 5'-phosphate + H2O <=> Xanthosine + Orthophosphate (R02719, EC 3.1.3.5). Catalysed by 5'-nucleotidase: L0C25_12135; 5'-nucleotidase: L0C25_06155.
Xanthosine <=> Xanthine. Xanthosine + Orthophosphate <=> Xanthine + alpha-D-Ribose 1-phosphate (R02297, EC 2.4.2.1). Catalysed by purine-nucleoside phosphorylase: L0C25_15685; purine-nucleoside phosphorylase: deoD.
(S)-Ureidoglycine => (S)-Ureidoglycolate. (S)-Ureidoglycine + H2O <=> (S)-Ureidoglycolate + Ammonia (R05554, EC 3.5.3.26). Catalysed by (S)-ureidoglycine aminohydrolase: L0C25_16815.
Carbamoyl phosphate => HCO3- + Ammonia. ATP + Ammonia + HCO3- <=> ADP + Carbamoyl phosphate + H2O (R00150, EC 2.7.2.2). Catalysed by carbamate kinase: L0C25_03290.
ADP => P1,P4-Bis(5'-adenosyl)tetraphosphate. ADP + ATP <=> Orthophosphate + P1,P4-Bis(5'-adenosyl)tetraphosphate (R00126, EC 2.7.7.53). Catalysed by ATP adenylyltransferase: L0C25_19995.
ATP => 3',5'-Cyclic AMP. ATP <=> 3',5'-Cyclic AMP + Diphosphate (R00089, EC 4.6.1.1). Catalysed by adenylate cyclase: L0C25_15850.
3',5'-Cyclic AMP => AMP. 3',5'-Cyclic AMP + H2O <=> AMP (R00191, EC 3.1.4.53). Catalysed by 3',5'-cyclic-AMP phosphodiesterase: L0C25_10820.
GMP => IMP. IMP + Ammonia + NADP+ <=> GMP + NADPH + H+ (R01134, EC 1.7.1.7). Catalysed by GMP reductase: L0C25_12310.
Guanine => GMP. GMP + Diphosphate <=> Guanine + 5-Phospho-alpha-D-ribose 1-diphosphate (R01229, EC 2.4.2.8). Catalysed by hypoxanthine phosphoribosyltransferase: hpt.
dGTP => dGMP. dGTP + H2O <=> dGMP + Diphosphate (R01855, EC 3.6.1.-). Catalysed by XTP/dITP diphosphohydrolase: L0C25_16700.
dGMP <=> Deoxyguanosine. dGMP + H2O <=> Deoxyguanosine + Orthophosphate (R01968, EC 3.1.3.5). Catalysed by 5'-nucleotidase: L0C25_12135; 5'-nucleotidase: L0C25_06155.
dGMP <=> dGDP. ATP + dGMP <=> ADP + dGDP (R02090, EC 2.7.4.8). Catalysed by guanylate kinase: gmk.
N6-Succino-2-amino-2'-deoxyadenylate => dZMP. N6-Succino-2-amino-2'-deoxyadenylate <=> dZMP + Fumarate (R12851, EC 4.3.2.2). Catalysed by adenylosuccinate lyase: purB.
dZMP => dZDP. dZMP + ATP <=> dZDP + ADP (R12852, EC 2.7.4.8). Catalysed by guanylate kinase: gmk.
dZDP => dZTP. dZDP + ATP <=> dZTP + ADP (R12853, EC 2.7.4.6). Catalysed by nucleoside-diphosphate kinase: ndk.
Deoxyguanosine <=> Guanine. Deoxyguanosine + Orthophosphate <=> Guanine + 2-Deoxy-D-ribose 1-phosphate (R01969, EC 2.4.2.1). Catalysed by purine-nucleoside phosphorylase: L0C25_15685; purine-nucleoside phosphorylase: deoD.
dGTP => Deoxyguanosine. dGTP + H2O <=> Deoxyguanosine + Triphosphate (R01856, EC 3.1.5.1). Catalysed by dGTPase: L0C25_01005.
GTP => Guanosine 3'-diphosphate 5'-triphosphate. ATP + GTP <=> AMP + Guanosine 3'-diphosphate 5'-triphosphate (R00429, EC 2.7.6.5). Catalysed by GTP diphosphokinase / guanosine-3',5'-bis(diphosphate) 3'-diphosphatase: L0C25_20095; GTP pyrophosphokinase: L0C25_21805.
Guanosine 3'-diphosphate 5'-triphosphate <=> Guanosine 3',5'-bis(diphosphate). Guanosine 3'-diphosphate 5'-triphosphate + H2O <=> Guanosine 3',5'-bis(diphosphate) + Orthophosphate (R03409, EC 3.6.1.11, 3.6.1.40). Catalysed by exopolyphosphatase / guanosine-5'-triphosphate,3'-diphosphate pyrophosphatase: L0C25_05345, L0C25_07760.
Guanosine 3',5'-bis(diphosphate) <=> GDP. Guanosine 3',5'-bis(diphosphate) + H2O <=> GDP + Diphosphate (R00336, EC 3.1.7.2). Catalysed by GTP diphosphokinase / guanosine-3',5'-bis(diphosphate) 3'-diphosphatase: L0C25_20095.
GTP => 3',5'-Cyclic GMP. GTP <=> 3',5'-Cyclic GMP + Diphosphate (R00434, EC 4.6.1.1). Catalysed by adenylate cyclase: L0C25_15850.
IDP <=> ITP. ATP + IDP <=> ADP + ITP (R00722, EC 2.7.4.6). Catalysed by nucleoside-diphosphate kinase: ndk.
ITP => IMP. ITP + H2O <=> IMP + Diphosphate (R00720, EC 3.6.1.66). Catalysed by XTP/dITP diphosphohydrolase: L0C25_16700.
alpha-D-Ribose 1-phosphate <=> D-Ribose 5-phosphate (R01057, EC 5.4.2.2). Catalysed by phosphoglucomutase: pgm (L0C25_08070).
XTP => Xanthosine 5'-phosphate. XTP + H2O <=> Xanthosine 5'-phosphate + Diphosphate (R02720, EC 3.6.1.66). Catalysed by XTP/dITP diphosphohydrolase: L0C25_16700.
dIDP <=> dITP. ATP + dIDP <=> ADP + dITP (R03530, EC 2.7.4.6). Catalysed by nucleoside-diphosphate kinase: ndk.
dITP => 2'-Deoxyinosine 5'-phosphate. dITP + H2O <=> 2'-Deoxyinosine 5'-phosphate + Diphosphate (R03531, EC 3.6.1.66). Catalysed by XTP/dITP diphosphohydrolase: L0C25_16700.
2',3'-Cyclic AMP => 3'-AMP. 2',3'-Cyclic AMP + H2O <=> 3'-AMP (R03537, EC 3.1.4.16). Catalysed by 2',3'-cyclic-nucleotide 2'-phosphodiesterase / 3'-nucleotidase: L0C25_16435.
3'-AMP => Adenosine. 3'-AMP + H2O <=> Adenosine + Orthophosphate (R01562, EC 3.1.3.6). Catalysed by 2',3'-cyclic-nucleotide 2'-phosphodiesterase / 3'-nucleotidase: L0C25_16435.
2',3'-Cyclic GMP => Guanosine 3'-phosphate. 2',3'-Cyclic GMP + H2O <=> Guanosine 3'-phosphate (R05135, EC 3.1.4.16). Catalysed by 2',3'-cyclic-nucleotide 2'-phosphodiesterase / 3'-nucleotidase: L0C25_16435.
Guanosine 3'-phosphate => Guanosine. Guanosine 3'-phosphate + H2O <=> Guanosine + Orthophosphate (R02148, EC 3.1.3.6). Catalysed by 2',3'-cyclic-nucleotide 2'-phosphodiesterase / 3'-nucleotidase: L0C25_16435.
Sulfate => Adenylyl sulfate. ATP + Sulfate <=> Diphosphate + Adenylyl sulfate (R00529, EC 2.7.7.4). Catalysed by sulfate adenylyltransferase subunit 1: L0C25_07360; sulfate adenylyltransferase subunit 2: cysD (L0C25_07355); sulfate adenylyltransferase: cysC (L0C25_07345).
Adenylyl sulfate => P1,P4-Bis(5'-adenosyl)tetraphosphate. Adenylyl sulfate + ATP <=> Sulfate + P1,P4-Bis(5'-adenosyl)tetraphosphate (R01618, EC 2.7.7.53). Catalysed by ATP adenylyltransferase: L0C25_19995.

Name of this pathway: Purine metabolism - Solicola gregarius
KEGG pathway sgrg00230
Class: Metabolism > Nucleotide metabolism

Modules complete in this genome:
De novo purine biosynthesis, PRPP + glutamine => IMP (M00048)
Adenine ribonucleotide biosynthesis, IMP => ADP,ATP (M00049)
Guanine ribonucleotide biosynthesis, IMP => GDP,GTP (M00050)
Deoxyribonucleotide biosynthesis, ADP/GDP/CDP/UDP => dATP/dGTP/dCTP/dUTP (M00053)
PRPP biosynthesis, ribose-5P => PRPP (M00005)
